Pyridoxal 5'-phosphate biosynthesis

Organism: Corchorus capsularis
Source: Plant Reactome R-CCP-1119594; GO: pyridoxal 5'-phosphate biosynthetic process (GO:0042823)

Inferred computationally, by protein orthology, from the curated rice pathway; names of forms and residue numbers follow that pathway's proteins.

Parent pathway: Cofactor biosyntheses

Steps (the source gives no order):

Step 1: 1-deoxy-D-xylulose-5-phosphate synthase
Inputs: D-glyceraldehyde-3-phosphate + PYR
Outputs: 1-deoxy-D-xylulose 5-phosphate + CO2
Location: cytosol
Catalysed by: 1-deoxy-D-xylulose-5-phosphate synthase, 1-deoxy-D-xylulose-5-phosphate synthase activity (EC 2.2.1.7)
Where:
  D-glyceraldehyde-3-phosphate = glyceraldehyde 3-phosphate
  PYR = pyruvate
  1-deoxy-D-xylulose-5-phosphate synthase = any of CCACVL1_28379, CCACVL1_04691
Leads on, in another pathway, to: 2-C-methyl-D-erythritol-4-phosphate+NADP+->1-deoxy-D-xylulose 5-phosphate+NADPH (in Methylerythritol phosphate pathway)

Step 2: pyridoxal 5'-phosphate synthase
Inputs: PDXP + O2
Outputs: H2O2 + PXLP
Location: cytosol
Catalysed by: pyridoxal 5'-phosphate synthase, pyridoxamine phosphate oxidase activity (EC 1.4.3.5)
Where:
  PDXP = pyridoxine 5'-phosphate
  PXLP = pyridoxal 5'-phosphate(2-)
  pyridoxal 5'-phosphate synthase = any of CCACVL1_21931, CCACVL1_15916, CCACVL1_19595

Members (5): CCACVL1_04691, CCACVL1_15916, CCACVL1_19595, CCACVL1_21931, CCACVL1_28379